Leukotriene B4 biosynthesis in Poecile atricapillus

Class: Lipid metabolism. Proteins placed by automatic annotation (unreviewed entries).

Member: leukotriene-A4 hydrolase (EC 3.3.2.6). Genes: Lta4h (POEATR_R00114, A0A7K7QBS8)
  leukotriene A4 + H2O = leukotriene B4 [RHEA:22324]
